Calvin cycle in Palleronia sediminis

Class: Carbohydrate biosynthesis. Proteins placed by automatic annotation (unreviewed entries).

Other members. Genes: E2L08_13525 (A0A4R6A1P1), E2L08_13435 (A0A4R6A3L2)
